Oxidative phosphorylation in Phlebotomus perniciosus

Class: Energy metabolism. Proteins placed by automatic annotation (unreviewed entries).

Member: cytochrome-c oxidase (EC 7.1.1.9). Genes: G8FSH5, G8FSH6, G8FSI3, G8FSI4, G8FSI5, G8FSI6, G8FSI8, G8FSJ1, G8FSJ2, G8FSJ6, G8FSK1, G8FSK4, G8FSK8, COI (A0A0D5ZY23)
  4 Fe(II)-[cytochrome c] + O2 + 8 H(+)(in) = 4 Fe(III)-[cytochrome c] + 2 H2O + 4 H(+)(out) [RHEA:11436]
